Hippo signaling pathway - Dipodomys ordii (Ord's kangaroo rat)
KEGG pathway dord04390
Organism: Dipodomys ordii (Ord's kangaroo rat) (Eukaryotes > Animals > Mammals > Rodents)
Projected from a reference pathway through KEGG orthologs, so not all of it need apply to this organism.
Class: Environmental Information Processing > Signal transduction

Interactions and regulation (reference wiring, genes placed by orthology)
* Key: -> activation, -| inhibition, => induced expression, =| repressed expression, --- binding, -+- dissociation, ..> indirect effect, -/- lost interaction, ... state change.
* Crb1/Crb2 --- Crb1/Crb2
* Cdh1 --- Cdh1
* Pard3 --- Pard6a/Pard6b/Pard6g
* Pard6a/Pard6b/Pard6g --- Prkcz/Prkci
* Patj --- Pals1
* Pals1 --- Amot
* Amot --- Yap1/Wwtr1
* Ajuba/Limd1 -| Sav1; Lats2/Lats1
* Lats2/Lats1 -| Yap1/Wwtr1 (phosphorylation)
* the complex of Llgl1/Llgl2 + Scrib + Dlg1 group (Dlg1, Dlg2, Dlg3, Dlg4, Dlg5) -| Yap1/Wwtr1 (indirect effect)
* the complex of Wwc1 + Nf2 + Frmd6 -> Stk3 (indirect effect)
* Stk3 -> Lats2/Lats1; Mob1b/Mob1a (phosphorylation)
* Btrc/Fbxw11 -| Yap1/Wwtr1
* Csnk1d/105992104 [CSNK1E] -| Yap1/Wwtr1
* the complex of Yap1/Wwtr1 + Tead4 group (Tead4, Tead2, Tead1, Tead3) => Ccn2; Gli2
* Tgfb1/Tgfb2/Tgfb3 -> Tgfbr1/Tgfbr2
* Tgfbr1/Tgfbr2 -> Smad2/Smad3 (phosphorylation)
* Smad2/Smad3 -> Bmpr1a/Bmpr1b/Bmpr2; Smad1 (phosphorylation)
* Smad2/Smad3 --- Smad4
* Bmpr1a/Bmpr1b/Bmpr2 -> Smad1 (phosphorylation)
* Smad1 --- Smad4
* the complex of Smad7 + Yap1 -| Tgfbr1/Tgfbr2; Smad2/Smad3
* Rassf6 -| Stk3
* Rassf1 -> Stk3
* Ppp2cb group (Ppp2cb, Ppp2ca, Ppp2r1b, Ppp2r1a, Ppp2r2d, Ppp2r2c, Ppp2r2b, Ppp2r2a, 105994205 [PPP2R1]) -| Stk3 (dephosphorylation)
* Ppp2cb group -> Yap1/Wwtr1 (dephosphorylation)
* the complex of Ppp1cb/Ppp1ca/Ppp1cc + Tp53bp2 -> Yap1/Wwtr1 (dephosphorylation)
* Yap1/Wwtr1 => Areg; Birc5; Afp; Itgb2/105993977 [ITGB2]; Fgf1
* the complex of Smad4 + Yap1/Wwtr1 + Smad2/Smad3 => Smad7; Serpine1; Ccn2
* Bmp2 group (Bmp2, Bmp4, Bmp5, Bmp6, Bmp7, Gdf5, Gdf6, Gdf7, Amh, 105986097 [BMP8]) -> Bmpr1a/Bmpr1b/Bmpr2
* Wnt1 group (Wnt1, Wnt2, Wnt2b, Wnt3a, Wnt3, Wnt4, Wnt5a, Wnt6, Wnt7a, Wnt7b, Wnt9a, Wnt9b, Wnt10b, Wnt10a, Wnt11, Wnt16) -> Fzd7 group (Fzd7, Fzd1, Fzd2, Fzd3, Fzd4, Fzd8, Fzd5, Fzd6, Fzd10, Fzd9)
* Fzd7 group -> Dvl2/Dvl1/Dvl3
* the complex of Csnk1d/105992104 [CSNK1E] + Dvl2/Dvl1/Dvl3 -| Gsk3b
* Gsk3b -| the complex of Apc/Apc2 + Axin1/Axin2 (phosphorylation)
* the complex of Wwtr1 + Ywhab group (Ywhab, Ywhaz, Ywhaq, Ywhae, Ywhah, Ywhag, 105996819 [YWHAB_Q_Z]) -| Csnk1d/105992104 [CSNK1E]
* the complex of Smad1 + Smad4 + Yap1 => Id1; Id2
* the complex of Tcf7 group (Tcf7, Tcf7l1, Tcf7l2, Lef1) + Tead4 group + Yap1 => Axin1/Axin2; Nkd2/Nkd1; Myc; Ccnd1/Ccnd2/Ccnd3; Sox2; Snai2; Birc2/Birc5
* Actb/Actg1 -> Stk3 (indirect effect)
* Ctnna3/Ctnna1/Ctnna2 -> Ywhab group
* Ywhab group --- Yap1/Wwtr1

Genes
* Wnt2 (105988348): wingless-type MMTV integration site family, member 2 [K00182]
* Wnt2b (105991918): wingless-type MMTV integration site family, member 2 [K00182]
* Wnt3a (105985164): protein Wnt-3a [K00312]
* Wnt3 (105998530): proto-oncogene Wnt-3 [K00312]
* Wnt4 (105998559): wingless-type MMTV integration site family, member 4 [K00408]
* Wnt5a (105996612): wingless-type MMTV integration site family, member 5 [K00444]
* Wnt6 (106003030): wingless-type MMTV integration site family, member 6 [K00445]
* Wnt7a (105981319): wingless-type MMTV integration site family, member 7 [K00572]
* Wnt7b (105992736): wingless-type MMTV integration site family, member 7 [K00572]
* Wnt9a (105985165): wingless-type MMTV integration site family, member 9 [K01064]
* Wnt9b (105998517): wingless-type MMTV integration site family, member 9 [K01064]
* Wnt10b (105987493): wingless-type MMTV integration site family, member 10 [K01357]
* Wnt10a (106001405): wingless-type MMTV integration site family, member 10 [K01357]
* Wnt11 (105983983): wingless-type MMTV integration site family, member 11 [K01384]
* Wnt16 (105988365): wingless-type MMTV integration site family, member 16 [K01558]
* Apc (105988701): adenomatous polyposis coli protein isoform X1 [K02085]
* Apc2 (105990328): adenomatous polyposis coli protein 2 [K02085]
* Axin1 (105982203): axin-1 [K02157]
* Fzd2 (105997502): frizzled 2 [K02235]
* Fzd3 (105991571): frizzled-3 [K02329]
* Dvl2 (105983459): segment polarity protein dishevelled [K02353]
* Dvl1 (105997083): segment polarity protein dishevelled [K02353]
* Dvl3 (105998365): segment polarity protein dishevelled [K02353]
* Fzd4 (105984094): frizzled 4 [K02354]
* Fzd8 (105980385): frizzled 5/8 [K02375]
* Fzd5 (105995255): frizzled 5/8 [K02375]
* Fzd6 (105982859): frizzled 6 [K02376]
* Fzd7 (105982596): frizzled 1/7 [K02432]
* Fzd1 (105992973): frizzled 1/7 [K02432]
* Tcf7 (105996789): transcription factor 7 isoform X1 [K02620]
* Fzd10 (105990599): frizzled 9/10 [K02842]
* Fzd9 (105997310): frizzled 9/10 [K02842]
* Gsk3b (105987982): glycogen synthase kinase-3 beta isoform X1 [K03083; EC 2.7.11.26]
* Wnt1 (105987495): wingless-type MMTV integration site family, member 1 [K03209]
* Nkd2 (105983789): naked cuticle [K03213]
* Nkd1 (105994403): naked cuticle [K03213]
* Btrc (105986593): F-box/WD repeat-containing protein 1A [K03362]
* Fbxw11 (105994975): F-box/WD repeat-containing protein 11 isoform X1 [K03362]
* Ppp2r1b (105980840): LOW QUALITY PROTEIN: serine/threonine-protein phosphatase 2A 65 kDa regulatory subunit A beta isoform [K03456]
* 105994205: LOW QUALITY PROTEIN: serine/threonine-protein phosphatase 2A 65 kDa regulatory subunit A alpha isoform-like [K03456]
* Ppp2r1a (105994316): serine/threonine-protein phosphatase 2A 65 kDa regulatory subunit A alpha isoform [K03456]
* Serpine1 (105997335): plasminogen activator inhibitor 1 [K03982]
* Pard3 (105980492): partitioning defective 3 homolog isoform X1 [K04237]
* Ppp2r2d (105989775): serine/threonine-protein phosphatase 2A 55 kDa regulatory subunit B delta isoform isoform X1 [K04354]
* Ppp2r2c (105991307): protein phosphatase 2, regulatory subunit B, gamma [K04354]
* Ppp2r2b (105992581): serine/threonine-protein phosphatase 2A 55 kDa regulatory subunit B beta isoform isoform X1 [K04354]
* Ppp2r2a (105999392): serine/threonine-protein phosphatase 2A 55 kDa regulatory subunit B alpha isoform [K04354]
* Myc (105992358): myc proto-oncogene protein [K04377]
* Ppp2cb (105993351): serine/threonine-protein phosphatase 2A catalytic subunit beta isoform [K04382; EC 3.1.3.16]
* Ppp2ca (105996781): serine/threonine-protein phosphatase 2A catalytic subunit alpha isoform [K04382; EC 3.1.3.16]
* Axin2 (106000715): axin-2 [K04385]
* Tgfbr2 (105994860): TGF-beta receptor type-2 [K04388; EC 2.7.11.30]
* Stk3 (105982844): serine/threonine-protein kinase 3 [K04412]
* Tcf7l1 (106000204): transcription factor 7-like 1 [K04490]
* Tcf7l2 (105986725): transcription factor 7-like 2 [K04491]
* Lef1 (105991153): lymphoid enhancer-binding factor 1 [K04492]
* Smad2 (105987654): mothers against decapentaplegic homolog 2 isoform X1 [K04500]
* Smad4 (105987581): mothers against decapentaplegic homolog 4 [K04501]
* Ccnd1 (105989065): G1/S-specific cyclin-D1 [K04503]
* Bmp4 (105982610): bone morphogenetic protein 4 [K04662]
* Bmp5 (105987765): bone morphogenetic protein 5 [K04663]
* Gdf5 (105981615): growth differentiation factor 5 [K04664]
* Amh (105990236): anti-mullerian hormone [K04665]
* Bmpr2 (105985161): bone morphogenetic protein receptor type-2 [K04671; EC 2.7.11.30]
* Bmpr1a (105997610): bone morphogenetic protein receptor type-1A [K04673; EC 2.7.11.30]
* Tgfbr1 (105990763): TGF-beta receptor type-1 [K04674; EC 2.7.11.30]
* Smad1 (105995715): mothers against decapentaplegic homolog 1 [K04676]
* Id1 (105981564): DNA-binding protein inhibitor ID-1 [K04680]
* Cdh1 (105982885): cadherin 1, type 1, E-cadherin [K05689]
* Ctnna3 (105986268): catenin alpha [K05691]
* Ctnna1 (105988712): catenin alpha [K05691]
* Ctnna2 (105997398): catenin alpha [K05691]
* Actb (105990935): actin, cytoplasmic 1 [K05692]
* Actg1 (105998427): actin, cytoplasmic 2 [K05692]
* Snai2 (105980442): zinc finger protein SNAI2 [K05706]
* Prkci (105985560): protein kinase C iota type [K06069; EC 2.7.11.13]
* Pals1 (105986323): MAGUK p55 subfamily member 5 [K06091]
* Patj (105989932): InaD-like protein [K06092]
* Pard6a (105982899): partitioning defective protein 6 [K06093]
* Pard6b (105991636): partitioning defective protein 6 [K06093]
* Pard6g (105993002): partitioning defective protein 6 [K06093]
* Llgl1 (105985806): lethal(2) giant larvae protein [K06094]
* Llgl2 (106003177): lethal(2) giant larvae protein [K06094]
* Ppp1cb (105983690): serine/threonine-protein phosphatase PP1-beta catalytic subunit [K06269; EC 3.1.3.16]
* Ppp1ca (105989189): serine/threonine-protein phosphatase PP1-alpha catalytic subunit [K06269; EC 3.1.3.16]
* Ppp1cc (105990644): serine/threonine-protein phosphatase PP1-gamma catalytic subunit [K06269; EC 3.1.3.16]
* 105993977: integrin beta 2 [K06464]
* Itgb2 (105998230): integrin beta 2 [K06464]
* Ywhae (105985830): 14-3-3 protein epsilon [K06630]
* Mob1b (105988447): MOB kinase activator 1 [K06685]
* Mob1a (105999577): MOB kinase activator 1 [K06685]
* Ccn2 (105993589): connective tissue growth factor (insulin-like growth factor-binding protein 8) [K06827]
* Birc5 (106003260): baculoviral IAP repeat-containing protein 5 [K08731]
* Lats2 (105982528): serine/threonine-protein kinase LATS2 [K08791; EC 2.7.11.1]
* Lats1 (105993673): serine/threonine-protein kinase LATS1 isoform X1 [K08791; EC 2.7.11.1]
* Csnk1d (105998433): casein kinase I isoform delta isoform X1 [K08959; EC 2.7.11.1]
* 105992104: casein kinase I isoform epsilon isoform X1 [K08960; EC 2.7.11.1]
* Tead4 (105991046): transcriptional enhancer factor TEF-3 [K09448]
* Tead2 (105994150): transcriptional enhancer factor TEF-4 [K09448]
* Tead1 (105995130): transcriptional enhancer factor TEF-1 isoform X1 [K09448]
* Tead3 (105995752): transcriptional enhancer factor TEF-5 [K09448]
* Areg (105988546): amphiregulin [K09782]
* Rassf1 (105994610): ras association domain-containing protein 1 isoform X1 [K09850]
* Rassf6 (105988590): Ras association domain-containing protein 6 [K09854]
* Tp73 (105998323): tumor protein p73 isoform X1 [K10148]
* Ccnd2 (105991130): G1/S-specific cyclin-D2 [K10151]
* Ccnd3 (105987818): G1/S-specific cyclin-D3 isoform X1 [K10152]
* Dlg4 (105983292): discs large protein 4 [K11828]
* Dlg2 (105983959): disks large homolog 2 isoform X1 [K12075]
* Dlg1 (105987886): disks large protein 1 [K12076]
* Tgfb1 (106000874): transforming growth factor beta-1 [K13375]
* Tgfb2 (105984796): transforming growth factor beta-2 isoform X1 [K13376]
* Tgfb3 (105983993): transforming growth factor beta-3 isoform X1 [K13377]
* Bmpr1b (105995850): bone morphogenetic protein receptor type-1B isoform X1 [K13578; EC 2.7.11.30]
* Birc2 (105980764): baculoviral IAP repeat-containing protein 2 [K16060]
* Afp (105988533): alpha-fetoprotein [K16144]
* Scrib (105998978): protein scribble [K16175]
* Ywhab (105981659): 14-3-3 protein beta/alpha [K16197]
* Ywhaz (105982818): 14-3-3 protein zeta/delta [K16197]
* Ywhaq (105983750): 14-3-3 protein theta [K16197]
* 105996819: 14-3-3 protein theta [K16197]
* Ywhah (105984322): 14-3-3 protein eta [K16198]
* Ywhag (105997377): 14-3-3 protein gamma [K16198]
* Bmp6 (105985913): bone morphogenetic protein 6 [K16620]
* Bmp7 (105991624): bone morphogenetic protein 7 [K16621]
* 105986097: bone morphogenetic protein 8 [K16622]
* Crb1 (105986404): protein crumbs [K16681]
* Crb2 (105989295): protein crumbs [K16681]
* Ajuba (105992539): LIM domain-containing protein ajuba isoform X1 [K16682]
* Limd1 (105996195): LIM domain-containing protein 1 [K16682]
* Nf2 (105984321): merlin [K16684]
* Wwc1 (105994958): protein KIBRA [K16685]
* Sav1 (105982680): scaffold protein salvador [K16686]
* Yap1 (105980855): transcriptional coactivator YAP1 [K16687]
* Sox2 (105998356): transcription factor SOX-2 [K16796]
* Gli2 (105988922): zinc finger protein GLI2 [K16798]
* Amot (105992822): angiomotin [K16819]
* Wwtr1 (105995953): WW domain-containing transcription regulator protein 1 [K16820]
* Frmd6 (105982678): FERM domain-containing protein 6 [K16822]
* Tp53bp2 (105984971): apoptosis-stimulating of p53 protein 2 [K16823]
* Id2 (105983621): DNA-binding protein inhibitor ID-2 [K17693]
* Fgf1 (105988744): fibroblast growth factor 1 [K18496]
* Prkcz (105997124): protein kinase C zeta type [K18952; EC 2.7.11.13]
* Smad7 (105987671): mothers against decapentaplegic homolog 7 [K19631]
* Gdf6 (105982783): growth differentiation factor 6 [K20012]
* Gdf7 (105983670): growth differentiation factor 7 [K20013]
* Dlg3 (105997294): disks large homolog 3 isoform X1 [K21098]
* Bmp2 (105981433): bone morphogenetic protein 2 [K21283]
* Smad3 (105981178): mothers against decapentaplegic homolog 3 [K23605]
* Dlg5 (105992689): discs large protein 5 [K24050]
